Pathway: Selenocompound metabolism - Treponema pedis
KEGG pathway tped00450
Organism: Treponema pedis (Prokaryotes > Bacteria > Spirochaetota > Treponema)
Projected from a reference pathway through KEGG orthologs, so not all of it need apply to this organism.
Class: Metabolism > Metabolism of other amino acids

Reactions:
* L-Selenocysteine => L-Alanine + Hydrogen selenide. L-Selenocysteine + Reduced acceptor <=> Hydrogen selenide + L-Alanine + Acceptor (R03599, EC 4.4.1.16). Catalysed by cysteine desulfurase / selenocysteine lyase: TPE_0457.
* Hydrogen selenide => Selenophosphoric acid. ATP + Hydrogen selenide + H2O <=> AMP + Selenophosphoric acid + Orthophosphate (R03595, EC 2.7.9.3). Catalysed by selenide, water dikinase: selD (TPE_0932), TPE_2583.
* L-Seryl-tRNA(Sec) + Selenophosphoric acid => L-Selenocysteinyl-tRNA(Sec). L-Seryl-tRNA(Sec) + Selenophosphoric acid <=> L-Selenocysteinyl-tRNA(Sec) + Orthophosphate (R08219, EC 2.9.1.1). Catalysed by L-seryl-tRNA(Ser) seleniumtransferase: selA (TPE_2384).
* L-Selenocystathionine => Selenohomocysteine. L-Selenocystathionine + H2O <=> Selenohomocysteine + Ammonia + Pyruvate (R04941, EC 4.4.1.13). Catalysed by cysteine-S-conjugate beta-lyase: TPE_1090.
* L-Selenomethionine => Methaneselenol. L-Selenomethionine + H2O <=> Methaneselenol + Ammonia + 2-Oxobutanoate (R04770, EC 4.4.1.11). Catalysed by methionine-gamma-lyase: megL (TPE_1938).
* L-Selenomethionine => Selenomethionyl-tRNA(Met). ATP + L-Selenomethionine + tRNA(Met) <=> AMP + Diphosphate + Selenomethionyl-tRNA(Met) (R04773, EC 6.1.1.10). Catalysed by methionyl-tRNA synthetase: metG (TPE_0766).
* Selenite => Hydrogen selenide. Hydrogen selenide + 3 NADP+ + 3 H2O <=> Selenite + 3 NADPH + 5 H+ (R03596, EC 1.8.1.9). Catalysed by thioredoxin reductase (NADPH): trxB (TPE_1226).
* Methylselenic acid => Methaneselenol. 2 NADPH + 2 H+ + Methylselenic acid <=> 2 NADP+ + 2 H2O + Methaneselenol (R09372, EC 1.8.1.9). Catalysed by thioredoxin reductase (NADPH): trxB.
